Nitrotoluene degradation in Dickeya zeae (strain Ech1591)
Subsystem of Path2Models BMID000000140652, a genome-scale metabolic model of Dickeya zeae (strain Ech1591). It holds 4 reactions and 4 genes.
The model assigns no subsystems; reactions are grouped by the KEGG pathway of their KEGG reaction, so a group may be only a fragment of its pathway. Arrows are two-way because the pipeline did not curate directions.

reaction | equation | compartment | EC | gene rule | PMID
MNXR17778_i: R08034 | 2,4-Diamino-6-nitrotoluene ⇌ 2,4-Diamino-6-hydroxylaminotoluene | intracellular | 1.12.7.2, 1.12.99.6, 1.2.7.1, 1.2.7.4, 1.2.99.2, 2.1.1.245 | hybO or hybC | -
MNXR17785_i: R08042 | H2O + 2-hydroxylamino-4,6-dinitrotoluene + 2 NAD(+) ⇌ 2 H(+) + 2 NADH(2-) + 2,4,6-trinitrotoluene | intracellular | 1.-.-.- | DD1591_RS10265 or nfsA | -
MNXR17762_i: R08017 | 2 H(+) + 2 NADH(2-) + 2,4,6-trinitrotoluene ⇌ 4-hydroxylamino-2,6-dinitrotoluene + H2O + 2 NAD(+) | intracellular | 1.-.-.- | DD1591_RS10265 or nfsA | -
MNXR8970_i: R08014 | 2 H(+) + 2,4,6-trinitrotoluene + 2 NADPH ⇌ 4-hydroxylamino-2,6-dinitrotoluene + H2O + 2 NADP(+) | intracellular | 1.-.-.-, 1.7.1.- | DD1591_RS10265 or nfsA | -